Aromatic amino acid biosynthesis in Adhaeretor mobilis HG15A2

Genome GCF_007741515.1 (Planctomycetota); 18 of 23 orthologous groups present.

- AroGA, 3-deoxy-D-arabino-heptulosonate 7-phosphate (DAHP) synthase (COG2876; EC 2.5.1.54): HG15A2_RS10415 (WP_145060176.1, 350 aa), HG15A2_RS16230 (WP_246117762.1, 336 aa)
- AroG2, 3-deoxy-D-arabino-heptulosonate 7-phosphate (DAHP) synthase (COG3200; EC 2.5.1.54): HG15A2_RS12310 (WP_218931916.1, 229 aa)
- AroB, 3-dehydroquinate synthetase (COG0337; EC 4.2.3.4): HG15A2_RS22750 (WP_145063632.1, 372 aa)
- AroD, 3-dehydroquinate dehydratase (COG0710; EC 4.2.1.10): HG15A2_RS16305 (WP_261342133.1, 504 aa)
- AroE, Shikimate 5-dehydrogenase (COG0169; EC 1.1.1.25): HG15A2_RS16305 (WP_261342133.1, 504 aa), HG15A2_RS21200 (WP_145063086.1, 285 aa)
- AroK, Shikimate kinase (COG0703; EC 2.7.1.71): HG15A2_RS16310 (WP_145061374.1, 176 aa)
- AroA, 5-enolpyruvylshikimate-3-phosphate synthase (COG0128; EC 2.5.1.19): HG15A2_RS13495 (WP_218931950.1, 426 aa)
- AroC, Chorismate synthase (COG0082; EC 4.2.3.5): HG15A2_RS18880 (WP_145062250.1, 379 aa)
- AroH, Chorismate mutase AroH (COG4401; EC 5.4.99.5): HG15A2_RS07975 (WP_145059508.1, 140 aa)
- PheA2, Prephenate dehydratase (COG0077; EC 4.2.1.51): HG15A2_RS10405 (WP_145060173.1, 361 aa)
- TyrA, Prephenate dehydrogenase (COG0287; EC 1.3.1.12): HG15A2_RS07800 (WP_145059443.1, 281 aa)
- TrpE, Anthranilate/para-aminobenzoate synthases component I (COG0147): HG15A2_RS12595 (WP_246117721.1, 482 aa), HG15A2_RS14475 (WP_145060903.1, 509 aa)
- PabA, Anthranilate/para-aminobenzoate synthase component II (glutamine amidotransferase) (COG0512): HG15A2_RS02420 (WP_145057480.1, 199 aa), HG15A2_RS11635 (WP_145060414.1, 227 aa)
- TrpD, Anthranilate phosphoribosyltransferase glycosyltransferase domain (COG0547; EC 2.4.2.18): HG15A2_RS16505 (WP_145061436.1, 341 aa)
- TrpF, Phosphoribosylanthranilate isomerase (COG0135; EC 5.3.1.24): HG15A2_RS05795 (WP_145058721.1, 226 aa)
- TrpC, Indole-3-glycerol phosphate synthase (COG0134; EC 4.1.1.48): HG15A2_RS08560 (WP_145059688.1, 261 aa)
- TrpA, Tryptophan synthase alpha chain (COG0159; EC 4.2.1.20): HG15A2_RS17290 (WP_145061726.1, 266 aa)
- TrpB, Tryptophan synthase beta chain (COG0133; EC 4.2.1.20): HG15A2_RS17295 (WP_145061728.1, 419 aa)
Not found in this genome: AroG1 (COG0722), AroQ (COG0757), AroK2 (COG1685), PheA (COG1605), TrpB2 (COG1350)
